Carbohydrate-active enzymes of one genome, by CAZy family (locus or protein name [GenBank protein]).
Glycoside Hydrolases (GH) in 57 proteins; GlycosylTransferases (GT) in 38 proteins; Polysaccharide Lyases (PL) in 20 proteins; Carbohydrate Esterases (CE) in 3 proteins; Carbohydrate-Binding Modules (CBM) in 20 proteins

GH1 (1): A6E01_16650 [ANO34819.1]
GH2 (2): A6E01_16820 [ANO34853.1]; A6E01_02960 (LacZ) [ANO32233.1]
GH3 (8): A6E01_09025 [ANO34118.1]; A6E01_16055 [ANO34704.1]; A6E01_02390 [ANO32136.1]; A6E01_04570 [ANO32508.1]; A6E01_14650 [ANO34440.1]; A6E01_13560 [ANO34234.1]; A6E01_18685 [ANO35200.1]; A6E01_04390 [ANO32473.1]
GH4 (1): A6E01_06000 [ANO32775.1]
GH9 (1): A6E01_10470 [ANO33627.1]
GH10 (1): A6E01_11250 [ANO33761.1]
GH13 (4): A6E01_14020 (fragment) [ANO34323.1]; A6E01_13250 [ANO34174.1]; A6E01_14230 [ANO34363.1]; A6E01_17130 [ANO34910.1]
GH16 (3): A6E01_09245 [ANO33387.1]; A6E01_09255 [ANO33389.1]; A6E01_04515 [ANO32497.1]
GH17 (1): A6E01_09260 [ANO33390.1]
GH20 (2): A6E01_10475 [ANO33628.1]; A6E01_03615 [ANO32341.1]
GH23 (6): A6E01_19370 [ANO35376.1]; A6E01_02445 [ANO32147.1]; A6E01_11135 [ANO33748.1]; A6E01_20630 [ANO35675.1]; A6E01_09950 [ANO33526.1]; A6E01_02420 [ANO32142.1]
GH23+CBM50+CBM50+CBM50 (1): A6E01_09620 [ANO33461.1]
GH32 (1): A6E01_15705 [ANO34640.1]
GH36 (2): A6E01_02970 [ANO32235.1]; A6E01_03605 [ANO32339.1]
GH38 (1): A6E01_08685 [ANO33285.1]
GH43 (1): A6E01_11245 [ANO33760.1]
GH43+CBM91 (2): A6E01_11240 [ANO33759.1]; A6E01_09550 [ANO33447.1]
GH77 (1): A6E01_17210 [ANO34925.1]
GH88 (2): A6E01_18720 [ANO35206.1]; A6E01_04550 [ANO32504.1]
GH94 (2): A6E01_18080 [ANO35275.1]; A6E01_04360 [ANO32467.1]
GH102 (1): A6E01_03055 [ANO32250.1]
GH103 (1): A6E01_09055 [ANO33351.1]
GH149 (1): A6E01_00520 [ANO31770.1]
GH154 (1): A6E01_18715 [ANO35205.1]
GH192 (2): A6E01_04350 [ANO34087.1]; A6E01_04340 [ANO32465.1]
GHnc (3): A6E01_05240 [ANO32640.1]; A6E01_03290 [ANO32296.1]; A6E01_08820 [ANO33310.1]
GT1 (1): A6E01_01665 [ANO31998.1]
GT2 (8): A6E01_00920 [ANO31849.1]; A6E01_02875 [ANO32216.1]; A6E01_17560 [ANO34982.1]; A6E01_13485 [ANO34219.1]; A6E01_17250 [ANO34930.1]; A6E01_16660 [ANO34821.1]; A6E01_15535 [ANO34610.1]; A6E01_17240 [ANO35265.1]
GT4 (11): A6E01_15925 [ANO34681.1]; A6E01_15890 [ANO34674.1]; A6E01_17535 [ANO34977.1]; A6E01_00845 [ANO31834.1]; A6E01_15540 [ANO34611.1]; A6E01_00885 [ANO31842.1]; A6E01_00875 [ANO31840.1]; A6E01_15895 [ANO34675.1]; A6E01_17545 [ANO34979.1]; A6E01_00915 [ANO31848.1]; A6E01_20825 [ANO35658.1]
GT5 (1): A6E01_05140 [ANO32620.1]
GT9 (3): A6E01_00835 [ANO31832.1]; A6E01_00855 [ANO31836.1]; A6E01_00925 [ANO31850.1]
GT19 (1): A6E01_09660 [ANO33469.1]
GT28 (1): A6E01_02090 [ANO32077.1]
GT30 (1): A6E01_00865 [ANO31838.1]
GT35 (1): A6E01_17215 [ANO34926.1]
GT51 (3): A6E01_10535 [ANO33640.1]; A6E01_04630 [ANO32519.1]; A6E01_01065 [ANO31878.1]
GT119 (2): A6E01_02085 [ANO32076.1]; A6E01_03295 [ANO32297.1]
GT121 (2): A6E01_00930 [ANO31851.1]; A6E01_15880 [ANO34672.1]
GT122 (1): A6E01_17565 [ANO34983.1]
GTnc (2): A6E01_15870 [ANO34670.1]; A6E01_00905 [ANO31846.1]
PL6 (4): A6E01_18185 [ANO35102.1]; A6E01_20210 [ANO35538.1]; A6E01_15130 [ANO34532.1]; A6E01_20215 [ANO35539.1]
PL6+CBM16+CBM106 (1): A6E01_07505 [ANO33061.1]
PL7 (8): A6E01_18345 [ANO35132.1]; A6E01_18870 [ANO35280.1]; A6E01_10070 [ANO33549.1]; A6E01_15260 [ANO34557.1]; A6E01_10160 [ANO33567.1]; alginate lyase (A6E01_15075) [ANO34522.1]; A6E01_15180 [ANO34542.1]; A6E01_13930 [ANO34307.1]
PL7+PL7 (1): A6E01_15220 [ANO34549.1]
PL15 (2): A6E01_18510 [ANO35165.1]; A6E01_10155 [ANO33566.1]
PL17 (3): A6E01_15025 [ANO34513.1]; A6E01_15020 [ANO34512.1]; A6E01_10095 [ANO33554.1]
CE4 (1): A6E01_03955 [ANO32403.1]
CE9 (1): A6E01_09335 [ANO33405.1]
CE11 (1): A6E01_02115 [ANO32082.1]
CBM32+PL7 (1): A6E01_15215 [ANO34548.1]
CBM34+GH13 (1): A6E01_03800 [ANO32376.1]
CBM41+CBM48+GH13 (2): A6E01_12050 [ANO33888.1]; A6E01_06180 [ANO32809.1]
CBM48+GH13 (2): A6E01_13235 [ANO34171.1]; A6E01_17205 [ANO34924.1]
CBM50 (2): A6E01_10815 [ANO33687.1]; A6E01_20420 [ANO35580.1]
CBM50+CBM50+CBM50 (1): A6E01_11895 [ANO33868.1]
CBM102+CBMnc+CBMnc (1): A6E01_09265 [ANO33391.1]
CBM106 (1): A6E01_05410 [ANO32673.1]
CBMnc (1): A6E01_09250 [ANO33388.1]

Together, these records describe Vibrio breoganii FF50.